Organism: Oryza brachyantha
Source: MapMan bin assignment (PLAZA 5.0)

Genes assigned to this bin (1):
- LOC102721908 (splicing factor 3A subunit 2)

MapMan bin: RNA processing > pre-mRNA splicing > U2-type-intron-specific major spliceosome > U2 small nuclear ribonucleoprotein particle (snRNP) > splicing factor 3A complex > component SF3A2
Identifier: 16.2.1.2.3.2
Parent bin: RNA processing > pre-mRNA splicing > U2-type-intron-specific major spliceosome > U2 small nuclear ribonucleoprotein particle (snRNP) > splicing factor 3A complex
